EMBL GEMs Piscirickettsia salmonis LF 89 ATCC VR 1361: Fatty acid activation
Organism: Piscirickettsia salmonis LF 89 ATCC VR 1361
3 reactions and 1 gene.
The model file names no subsystems; reactions are grouped by the subsystem or pathway that their identifiers have in BiGG, VMH, KEGG or MetaCyc, so a group may be only a fragment of its pathway.

1. Fatty acid  CoA ligase  hexadecanoate, EC 6.2.1.3
   ATP + Coenzyme A + Hexadecanoate (n-C16:0) => AMP + Palmitoyl-CoA (n-C16:0CoA) + Diphosphate  (cytosol)
   Genes: WP_017376147.1

2. Fatty acid  CoA ligase  hexadecenoate
   ATP + Coenzyme A + Hexadecenoate (n-C16:1) => AMP + Hexadecenoyl-CoA (n-C16:1CoA) + Diphosphate  (cytosol)
   Genes: WP_017376147.1

3. Fatty acid  CoA ligase  octadecenoate
   ATP + Coenzyme A + Octadecenoate (n-C18:1) => AMP + Octadecenoyl-CoA (n-C18:1CoA) + Diphosphate  (cytosol)
   Genes: WP_017376147.1